DUMP biosynthesis in Pseudomonas azotoformans

Class: Pyrimidine metabolism. Proteins placed by automatic annotation (unreviewed entries).

Sub-pathway: dUMP from dCTP (dUTP route)
Step 1 of 2: dCTP deaminase (EC 3.5.4.13). Genes: dcd (BLL37_07335, A0A127HXR9)
  dCTP + H2O + H(+) = dUTP + NH4(+) [RHEA:22680]
Step 2 of 2: dUTP diphosphatase (EC 3.6.1.23). Genes: dut (BLL37_11425, A0A1V2JJU0)
  dUTP + H2O = dUMP + diphosphate + H(+) [RHEA:10248]
